AGORA2 Ruminococcus champanellensis 18P13: Terpenoid backbone biosynthesis
Organism: Ruminococcus champanellensis 18P13
8 reactions and 7 genes.

1. 1-deoxy-D-xylulose 5-phosphate synthase, EC 4.1.3.37
   Glyceraldehyde 3-phosphate + H+ + Pyruvate → CO2 + 1-deoxy-D-xylulose 5-phosphate  (cytosol)
   Genes: 213810.4.1805.peg
   MetaNetX MNXR55306

2. 1-deoxy-D-xylulose reductoisomerase, reversible, EC 1.1.1.267
   1-deoxy-D-xylulose 5-phosphate + H+ + NADPH ⇌ 2-C-methyl-D-erythritol 4-phosphate + NADP+  (cytosol)
   Genes: 213810.4.peg.1862
   MetaNetX MNXR1818

3. 2-C-methyl-D-erythritol 4-phosphate cytidylyltransferase, EC 2.7.7.60
   2-C-methyl-D-erythritol 4-phosphate + CTP + H+ → 4-(cytidine 5-diphospho)-2-C-methyl-D-erythritol + Diphosphate  (cytosol)
   Genes: 213810.4.peg.1340 or 213810.4.peg.1653
   MetaNetX MNXR69431

4. 4-(cytidine 5-diphospho)-2-C-methyl-D-erythritol kinase, EC 2.7.1.148
   4-(cytidine 5-diphospho)-2-C-methyl-D-erythritol + ATP → 2-phospho-4-(cytidine 5-diphospho)-2-C-methyl-D-erythritol + ADP + H+  (cytosol)
   Genes: 213810.4.peg.522
   MetaNetX MNXR1102

5. 2-C-methyl-D-erythritol 2,4-cyclodiphosphate synthase, EC 4.6.1.12
   2-phospho-4-(cytidine 5-diphospho)-2-C-methyl-D-erythritol → 2-C-methyl-D-erythritol 2,4-cyclodiphosphate + CMP  (cytosol)
   Genes: 213810.4.peg.1341
   MetaNetX MNXR3474

6. 2C-methyl-D-erythritol 2,4 cyclodiphosphate dehydratase, EC 1.17.7.1
   2-C-methyl-D-erythritol 2,4-cyclodiphosphate + NADH → 1-hydroxy-2-methyl-2-(E)-butenyl 4-diphosphate + H2O + NAD+  (cytosol)
   Genes: 213810.4.peg.1864
   MetaNetX MNXR55700

7. 4-hydroxy-3-methylbut-2-enyl diphosphate reductase (NADP), reversible, EC 1.17.1.2
   1-hydroxy-2-methyl-2-(E)-butenyl 4-diphosphate + H+ + NADPH ⇌ Dimethylallyl diphosphate + H2O + NADP+  (cytosol)
   MetaNetX MNXR71767

8. 1-hydroxy-2-methyl-2-(E)-butenyl 4-diphosphate reductase (ipdp), EC 1.17.1.2
   1-hydroxy-2-methyl-2-(E)-butenyl 4-diphosphate + H+ + NADH → H2O + Isopentenyl diphosphate + NAD+  (cytosol)
   MetaNetX MNXR55660

Genes: 213810.4.peg.522, 213810.4.peg.1862, 213810.4.1805.peg, 213810.4.peg.1864, 213810.4.peg.1341, 213810.4.peg.1340, 213810.4.peg.1653